L-threonine biosynthesis in Secundilactobacillus silagei JCM 19001

Class: Amino-acid biosynthesis. Proteins placed by automatic annotation (unreviewed entries).

Sub-pathway: L-threonine from L-aspartate
Step 1 of 5: aspartate kinase (EC 2.7.2.4). Genes: lysC_1 (IWT126_00021, A0A1Z5H3Y8), lysC_2 (IWT126_01107, A0A1Z5IHP0)
  L-aspartate + ATP = 4-phospho-L-aspartate + ADP [RHEA:23776]
Step 3 of 5: homoserine dehydrogenase (EC 1.1.1.3). Genes: thrA (IWT126_01691, A0A1Z5IJ32)
  L-homoserine + NADP(+) = L-aspartate 4-semialdehyde + NADPH + H(+) [RHEA:15761]
Step 4 of 5: homoserine kinase (EC 2.7.1.39). Genes: thrB (IWT126_00892, A0A1Z5IGK0)
  L-homoserine + ATP = O-phospho-L-homoserine + ADP + H(+) [RHEA:13985]

Not placed at a step:
Other members. Genes: asd (IWT126_00028, A0A1Z5H3M5)
